Organism: Mus musculus (translated from human by orthology)
Evidence: text mining, prediction, high-throughput screens or automatic expansion of pathway diagrams; not curated as such by hand

Text-mined or predicted regulation:
1. Transcription factors without a cited paper, each regulates transcription of [this gene product]: Ctcf, Runx1 [PAZAR, DoRothEA confidence D]

Target: Hdx
Identifier: Q14B70
Protein name: Highly divergent homeobox